# Phosphotransferase system (PTS) - Enterobacter sichuanensis
KEGG pathway esh02060
Organism: Enterobacter sichuanensis (Prokaryotes > Bacteria > Enterobacteria > Enterobacter)
Genes are placed on KEGG's reference pathway by orthology. The organism may not use every step.
Class: Environmental Information Processing > Membrane transport

The phosphoenolpyruvate (PEP)-dependent phosphotransferase system (PTS) is a major mechanism used by bacteria for uptake of carbohydrates, particularly hexoses, hexitols, and disaccharides, where the source of energy is from PEP. The PTS consists of two general components, enzyme I (EI) and histidine phosphocarrier protein (HPr), and of membrane-bound sugar specific permeases (enzymes II). Each enzyme II (EII) complex consists of one or two hydrophobic integral membrane domains (domains C and D) and two hydrophilic domains (domains A and B). EII complexes may exist as distinct proteins or as a single multidomain protein. The PTS catalyzes the uptake of carbohydrates and their conversion into their respective phosphoesters during transport. There are four successive phosphoryl transfers in the PTS. Initial autophosphorylation of EI, using PEP as a substrate, is followed by transfer of the phosphoryl group from EI to HPr. EIIA catalyzes the self-phosphoryl transfer from HPr after which the phosphoryl group is transferred to histidine or cysteine residues of EIIB. The sugar is transported through the membrane-bound EIIC and is phosphorylated by the appropriate sugar-specific EIIB.

## Interactions and regulation (reference wiring, genes placed by orthology)
* C1N69_16365 [ptsI] activates C1N69_16360 [ptsH] by phosphorylation.
* C1N69_16360 [ptsH] activates the complex of C1N69_16370 [crr] + C1N69_08750 [ptsG], C1N69_06245 [nagE]/C1N69_17960 [nagE], the complex of C1N69_09945 [malX]/C1N69_16855 [malX]/C1N69_18280 [malX] + C1N69_16370 [crr], C1N69_11485 [scrA]/C1N69_17015 [scrA], C1N69_16370 [crr], the complex of C1N69_02490 [treB] + C1N69_16370 [crr], the complex of celB group (celB, C1N69_06905 [celB], C1N69_09210 [celB], C1N69_18575 [celB], C1N69_00230 [celB], C1N69_02980 [celB]) + C1N69_09205 [celA]/C1N69_00235 [celA]/C1N69_01090 [celA] + C1N69_09215 [celC]/C1N69_00220 [celC]/C1N69_01085 [celC], C1N69_00680 [mtlA], the complex of C1N69_13575 [manZ] + C1N69_13570 [manY] + C1N69_13565 [manX], the complex of C1N69_20100 [agaV] + C1N69_20110 [agaE] + C1N69_20105 [agaW] + C1N69_20115 [agaF], C1N69_20115 [agaF], the complex of srlE + C1N69_17935 [srlB] + srlA, the complex of C1N69_15915 [ulaA]/C1N69_02140 [ulaA] + C1N69_15925 [ulaC]/C1N69_02150 [ulaC] + C1N69_15920 [ulaB]/C1N69_02145 [ulaB] and C1N69_05355 [ptsG] by phosphorylation.
* The complex of C1N69_16370 [crr] + C1N69_08750 [ptsG] is linked to D-Glucose 6-phosphate (relation type not given).
* The complex of C1N69_13575 [manZ] + C1N69_13570 [manY] + C1N69_13565 [manX] is linked to D-Mannose 6-phosphate (relation type not given).
* C1N69_05355 [ptsG] is linked to D-Glucose 6-phosphate (relation type not given).
* C1N69_06245 [nagE]/C1N69_17960 [nagE] is linked to N-Acetyl-D-glucosamine 6-phosphate (relation type not given).
* The complex of C1N69_09945 [malX]/C1N69_16855 [malX]/C1N69_18280 [malX] + C1N69_16370 [crr] is linked to Maltose 6'-phosphate/D-Glucose 6-phosphate (relation type not given).
* C1N69_11485 [scrA]/C1N69_17015 [scrA] is linked to Sucrose 6-phosphate (relation type not given).
* C1N69_16370 [crr] is linked to Arbutin 6-phosphate/Salicin 6-phosphate/6-Phospho-beta-D-glucosyl-(1,4)-D-glucose (relation type not given).
* C1N69_20115 [agaF] is linked to D-Galactosamine 6-phosphate (relation type not given).
* The complex of C1N69_20100 [agaV] + C1N69_20110 [agaE] + C1N69_20105 [agaW] + C1N69_20115 [agaF] is linked to N-Acetyl-D-galactosamine 6-phosphate (relation type not given).
* C1N69_16370 [crr] is linked to N-Acetylmuramic acid 6-phosphate (relation type not given).
* The complex of C1N69_02490 [treB] + C1N69_16370 [crr] is linked to alpha,alpha'-Trehalose 6-phosphate (relation type not given).
* The complex of srlE + C1N69_17935 [srlB] + srlA is linked to Sorbitol 6-phosphate (relation type not given).
* C1N69_00680 [mtlA] is linked to D-Mannitol 1-phosphate (relation type not given).
* The complex of C1N69_15915 [ulaA]/C1N69_02140 [ulaA] + C1N69_15925 [ulaC]/C1N69_02150 [ulaC] + C1N69_15920 [ulaB]/C1N69_02145 [ulaB] is linked to L-Ascorbate 6-phosphate (relation type not given).
* The complex of celB group + C1N69_09205 [celA]/C1N69_00235 [celA]/C1N69_01090 [celA] + C1N69_09215 [celC]/C1N69_00220 [celC]/C1N69_01085 [celC] is linked to N,N'-Diacetylchitobiose 6'-phosphate/6-Phospho-beta-D-glucosyl-(1,4)-D-glucose (relation type not given).
* C1N69_16365 [ptsI] activates C1N69_15490 [fruB]/C1N69_16360 [ptsH] by phosphorylation.
* C1N69_15490 [fruB]/C1N69_16360 [ptsH] activates C1N69_15480 [fruA] by phosphorylation.
* D-Glucose is linked to the complex of C1N69_16370 [crr] + C1N69_08750 [ptsG] (relation type not given).
* D-Mannose is linked to the complex of C1N69_13575 [manZ] + C1N69_13570 [manY] + C1N69_13565 [manX] (relation type not given).
* C1N69_15485 [fruK] is linked to beta-D-Fructose 1,6-bisphosphate (relation type not given).
* N-Acetyl-D-glucosamine is linked to C1N69_06245 [nagE]/C1N69_17960 [nagE] (relation type not given).
* Maltose/D-Glucose is linked to the complex of C1N69_09945 [malX]/C1N69_16855 [malX]/C1N69_18280 [malX] + C1N69_16370 [crr] (relation type not given).
* D-Glucose/D-Glucoside is linked to C1N69_05355 [ptsG] (relation type not given).
* C1N69_18520 [ptsP] activates C1N69_20455 [ptsO] by phosphorylation.
* C1N69_20455 [ptsO] activates C1N69_20445 [ptsN] by phosphorylation.
* Sucrose is linked to C1N69_11485 [scrA]/C1N69_17015 [scrA] (relation type not given).
* Arbutin/Salicin/Cellobiose is linked to C1N69_16370 [crr] (relation type not given).
* N-Acetyl-D-galactosamine is linked to the complex of C1N69_20100 [agaV] + C1N69_20110 [agaE] + C1N69_20105 [agaW] + C1N69_20115 [agaF] (relation type not given).
* D-Galactosamine is linked to C1N69_20115 [agaF] (relation type not given).
* Nitrogen is linked to C1N69_20445 [ptsN] (relation type not given).
* alpha,alpha-Trehalose is linked to the complex of C1N69_02490 [treB] + C1N69_16370 [crr] (relation type not given).
* N-Acetylmuramate is linked to C1N69_16370 [crr] (relation type not given).
* D-Sorbitol is linked to the complex of srlE + C1N69_17935 [srlB] + srlA (relation type not given).
* Mannitol is linked to C1N69_00680 [mtlA] (relation type not given).
* Ascorbate is linked to the complex of C1N69_15915 [ulaA]/C1N69_02140 [ulaA] + C1N69_15925 [ulaC]/C1N69_02150 [ulaC] + C1N69_15920 [ulaB]/C1N69_02145 [ulaB] (relation type not given).
* Cellobiose/Chitobiose is linked to the complex of celB group + C1N69_09205 [celA]/C1N69_00235 [celA]/C1N69_01090 [celA] + C1N69_09215 [celC]/C1N69_00220 [celC]/C1N69_01085 [celC] (relation type not given).

## Genes
* C1N69_16365: phosphoenolpyruvate-protein phosphotransferase PtsI [K08483; EC 2.7.3.9]
* C1N69_16360: phosphocarrier protein HPr [K02784]
* C1N69_05355: PTS N-acetylglucosamine transporter subunit IICB [K20118; EC 2.7.1.199]
* C1N69_16370: PTS glucose transporter subunit IIA [K02777; EC 2.7.1.-]
* C1N69_08750: PTS glucose transporter subunit IIBC [K02779; EC 2.7.1.199]
* C1N69_06245: PTS N-acetyl glucosamine transporter subunit IIABC [K02804; EC 2.7.1.193]
* C1N69_17960: PTS N-acetyl-D-glucosamine transporter [K02804; EC 2.7.1.193]
* C1N69_09945: PTS sugar transporter subunit IIBC [K02791; EC 2.7.1.199, 2.7.1.208]
* C1N69_16855: PTS glucose transporter subunit IIBC [K02791; EC 2.7.1.199, 2.7.1.208]
* C1N69_18280: PTS glucose transporter subunit IIB [K02791; EC 2.7.1.199, 2.7.1.208]
* C1N69_11485: PTS sucrose transporter subunit IIBC [K02810; EC 2.7.1.211]
* C1N69_17015: PTS sugar transporter subunit IIC [K02810; EC 2.7.1.211]
* C1N69_00095: PTS alpha-glucoside transporter subunit IICB [K02750; EC 2.7.1.208, 2.7.1.-]
* C1N69_02490: PTS trehalose transporter subunit IIBC [K02819; EC 2.7.1.201]
* C1N69_00680: PTS mannitol transporter subunit IICBA [K02800; EC 2.7.1.197]
* C1N69_09215: PTS N,N'-diacetylchitobiose transporter subunit IIA [K02759; EC 2.7.1.196, 2.7.1.205]
* C1N69_00220: PTS lactose/cellobiose transporter subunit IIA [K02759; EC 2.7.1.196, 2.7.1.205]
* C1N69_01085: PTS lactose/cellobiose transporter subunit IIA [K02759; EC 2.7.1.196, 2.7.1.205]
* C1N69_09205: PTS sugar transporter subunit IIB [K02760; EC 2.7.1.196, 2.7.1.205]
* C1N69_00235: PTS sugar transporter subunit IIB [K02760; EC 2.7.1.196, 2.7.1.205]
* C1N69_01090: PTS sugar transporter subunit IIB [K02760; EC 2.7.1.196, 2.7.1.205]
* C1N69_06905: PTS cellobiose transporter subunit IIC [K02761]
* C1N69_09210: PTS N,N'-diacetylchitobiose transporter subunit IIC [K02761]
* celB (C1N69_16560): PTS cellobiose transporter subunit IIC [K02761]
* C1N69_18575: PTS sugar transporter subunit IIC [K02761]
* C1N69_00230: PTS sugar transporter subunit IIC [K02761]
* C1N69_02980: PTS cellobiose transporter subunit IIC [K02761]
* C1N69_13565: PTS mannose transporter subunit IIAB [K02794; EC 2.7.1.191]
* C1N69_13570: PTS mannose/fructose/sorbose transporter subunit IIC [K02795]
* C1N69_13575: PTS mannose transporter subunit IID [K02796]
* C1N69_20115: PTS N-acetylgalactosamine transporter subunit IIA [K02744; EC 2.7.1.-]
* C1N69_20100: PTS N-acetylgalactosamine transporter subunit IIB [K02745; EC 2.7.1.-]
* C1N69_20105: PTS N-acetylgalactosamine transporter subunit IIC [K02746]
* C1N69_20110: PTS N-acetylgalactosamine transporter subunit IID [K02747]
* C1N69_17935: PTS glucitol/sorbitol transporter subunit IIA [K02781; EC 2.7.1.198]
* srlE (C1N69_17930): PTS glucitol/sorbitol transporter subunit IIB [K02782; EC 2.7.1.198]
* srlA (C1N69_17925): PTS glucitol/sorbitol transporter subunit IIC [K02783]
* C1N69_15925: PTS ascorbate transporter subunit IIA [K02821; EC 2.7.1.194]
* C1N69_02150: PTS ascorbate transporter subunit IIA [K02821; EC 2.7.1.194]
* C1N69_15920: PTS mannitol transporter subunit IIB [K02822; EC 2.7.1.194]
* C1N69_02145: PTS ascorbate transporter subunit IIB [K02822; EC 2.7.1.194]
* C1N69_15915: PTS ascorbate transporter subunit IIC [K03475]
* C1N69_02140: PTS ascorbate transporter subunit IIC [K03475]
* C1N69_15490: bifunctional PTS fructose transporter subunit IIA/HPr protein [K11183; EC 2.7.1.202]
* C1N69_15480: PTS fructose transporter subunit IIBC [K02770; EC 2.7.1.202]
* C1N69_15485: 1-phosphofructokinase [K00882; EC 2.7.1.56]
* C1N69_18520: phosphoenolpyruvate-protein phosphotransferase PtsP [K08484; EC 2.7.3.9]
* C1N69_20455: phosphocarrier protein NPr [K08485]
* C1N69_20445: PTS IIA-like nitrogen regulatory protein PtsN [K02806; EC 2.7.1.-]

## Compounds on the reference map, across all species
Pyruvate; D-Glucose; Ascorbate; Phosphoenolpyruvate; Sucrose; D-Glucose 6-phosphate; D-Fructose; D-Galactose; N-Acetyl-D-glucosamine; D-Mannose; Cellobiose; Maltose; Lactose; D-Mannose 6-phosphate; D-Glucosamine; D-Glucosamine 6-phosphate; D-Fructose 1,6-bisphosphate; N-Acetyl-D-glucosamine 6-phosphate; Mannitol; D-Mannitol 1-phosphate; alpha,alpha'-Trehalose 6-phosphate; Nitrogen; D-Sorbitol; alpha,alpha-Trehalose; D-Fructose 1-phosphate; Sorbitol 6-phosphate; D-Galactose 6-phosphate; N-Acetyl-D-galactosamine; Salicin; Sorbose; Chitobiose; Galactitol; D-Glucoside; D-Galactosamine; N-Acetylmuramate; Sorbose 1-phosphate; Maltose 6'-phosphate; 2-Amino-2-deoxy-D-gluconate; 6-Phospho-beta-D-glucosyl-(1,4)-D-glucose; Lactose 6'-phosphate; Arbutin; Arbutin 6-phosphate; Salicin 6-phosphate; Galactitol 1-phosphate; N-Acetyl-D-galactosamine 6-phosphate; D-Galactosamine 6-phosphate; 2-O-(alpha-D-Mannosyl)-D-glycerate; L-Ascorbate 6-phosphate; Fructoselysine; Fructoselysine 6-phosphate; Sucrose 6-phosphate; N-Acetylmuramic acid 6-phosphate; 2-O-(6-Phospho-alpha-mannosyl)-D-glycerate; D-Glucosaminate-6-phosphate; Glucoselysine; Glucoselysine-6-phosphate; N,N'-Diacetylchitobiose 6'-phosphate

## Related pathways
* Fructose and mannose metabolism
